Histidine metabolism in Halomonas subterranea CGMCC 1 6495
Subsystem of EMBL GEMs Halomonas subterranea CGMCC 1 6495, a genome-scale metabolic model of Halomonas subterranea CGMCC 1 6495. It holds 14 reactions and 18 genes.
The model file names no subsystems; reactions are grouped by the subsystem or pathway that their identifiers have in BiGG, VMH, KEGG or MetaCyc, so a group may be only a fragment of its pathway.

1. Phosphoribosylpyrophosphate synthetase, EC 2.7.6.1
   ATP + Alpha-D-Ribose 5-phosphate <-> AMP + H+ + 5-Phospho-alpha-D-ribose 1-diphosphate  (cytosol)
   Genes: WP_066322369.1

2. ATP phosphoribosyltransferase, EC 2.4.2.17
   ATP + 5-Phospho-alpha-D-ribose 1-diphosphate -> Diphosphate + 1-(5-Phosphoribosyl)-ATP  (cytosol)
   Genes: WP_092825334.1

3. Phosphoribosyl-ATP pyrophosphatase, EC 3.6.1.31
   H2O + 1-(5-Phosphoribosyl)-ATP -> H+ + Diphosphate + 1-(5-Phosphoribosyl)-AMP  (cytosol)
   Genes: WP_092826430.1

4. Phosphoribosyl-AMP cyclohydrolase, EC 3.5.4.19
   H2O + 1-(5-Phosphoribosyl)-AMP -> 1-(5-Phosphoribosyl)-5-[(5-phosphoribosylamino)methylideneamino]imidazole-4-carboxamide  (cytosol)
   Genes: WP_092828472.1

5. 1-(5-phosphoribosyl)-5-[(5-phosphoribosylamino)methylideneamino)imidazole-4-carboxamide isomerase, EC 5.3.1.16
   1-(5-Phosphoribosyl)-5-[(5-phosphoribosylamino)methylideneamino]imidazole-4-carboxamide <-> 5-[(5-phospho-1-deoxyribulos-1-ylamino)methylideneamino]-1-(5-phosphoribosyl)imidazole-4-carboxamide  (cytosol)
   Genes: WP_092827769.1

6. Imidazole-glycerol-3-phosphate synthase, EC 4.1.3.-
   L-Glutamine + 5-[(5-phospho-1-deoxyribulos-1-ylamino)methylideneamino]-1-(5-phosphoribosyl)imidazole-4-carboxamide -> 5-Amino-1-(5-Phospho-D-ribosyl)imidazole-4-carboxamide + D-erythro-1-(Imidazol-4-yl)glycerol 3-phosphate + L-Glutamate + H+  (cytosol)
   Genes: WP_066319841.1 and WP_092827771.1

7. Imidazoleglycerol-phosphate dehydratase, EC 4.2.1.19
   D-erythro-1-(Imidazol-4-yl)glycerol 3-phosphate -> H2O + 3-(Imidazol-4-yl)-2-oxopropyl phosphate  (cytosol)
   Genes: WP_092827767.1

8. Histidinol-phosphate transaminase, EC 2.6.1.9
   L-Glutamate + 3-(Imidazol-4-yl)-2-oxopropyl phosphate -> 2-Oxoglutarate + L-Histidinol phosphate  (cytosol)
   Genes: WP_092827787.1 or WP_092831025.1

9. Histidinol-phosphatase, EC 3.1.3.15
   H2O + L-Histidinol phosphate -> L-Histidinol + Phosphate  (cytosol)
   Genes: WP_092825010.1 or WP_092828343.1

10. Histidinol dehydrogenase, EC 1.1.1.23
   H2O + L-Histidinol + 2 NAD+ -> 3 H+ + L-Histidine + 2 NADH  (cytosol)
   Genes: WP_092825332.1 or WP_092825880.1

11. Histidase r, EC 4.3.1.3
   L-Histidine -> Ammonium + Urocanate  (cytosol)
   Genes: WP_092824430.1

12. Urocanase, EC 4.2.1.49
   H2O + Urocanate -> 4-Imidazolone-5-propanoate  (cytosol)
   Genes: WP_092824432.1

13. Imidazolonepropionase, EC 3.5.2.7
   H2O + 4-Imidazolone-5-propanoate -> H+ + N-Formimidoyl-L-glutamate  (cytosol)
   Genes: WP_092824436.1

14. Formimidoylglutamase, EC 3.5.3.8
   H+ + H2O + N-Formimidoyl-L-glutamate -> L-Glutamate + Formamide  (cytosol)
   Genes: WP_092824434.1